# RNA biosynthesis > transcriptional regulation > MYB  transcription factor superfamily > transcription factor (MYB-related)

Organism: Anthoceros agrestis
Source: MapMan bin assignment (PLAZA 5.0)

Genes assigned to this bin (3):
- AagrBONN_evm.TU.Sc2ySwM_117.1950
- AagrBONN_evm.TU.Sc2ySwM_228.1252
- AagrBONN_evm.TU.Sc2ySwM_228.5051

Identifier: 15.5.2.2
Parent bin: RNA biosynthesis > transcriptional regulation > MYB  transcription factor superfamily
